A6IA85
Organism: Rattus norvegicus (translated from human by orthology)
Modification: demethylation

Substrates and sites (the sources may list a subunit or partner of the modifying enzyme):
- H3-3b: Lys10 [SIGNOR; PMID 16603237]
- Q6LED0: Lys10 [SIGNOR; PMID 16603237]